Organism: Radiobacillus deserti. Proteins placed by automatic annotation (unreviewed entries).

Sub-pathway: 1-deoxy-D-xylulose 5-phosphate from D-glyceraldehyde 3-phosphate and pyruvate
Step 1 of 1: 1-deoxy-D-xylulose-5-phosphate synthase (EC 2.2.1.7). Genes: dxs (FN924_10380, A0A516KGQ5)
  D-glyceraldehyde 3-phosphate + pyruvate + H(+) = 1-deoxy-D-xylulose 5-phosphate + CO2 [RHEA:12605]

Pathway: 1-deoxy-D-xylulose 5-phosphate biosynthesis (metabolic intermediate biosynthesis) in Radiobacillus deserti.
